Glycolysis in Actinomadura meyerae

Class: Carbohydrate degradation. Proteins placed by automatic annotation (unreviewed entries).

Sub-pathway: D-glyceraldehyde 3-phosphate and glycerone phosphate from D-glucose
Step 2 of 4: glucose-6-phosphate isomerase (EC 5.3.1.9). Genes: pgi (SAMN05443665_1013183, A0A239J2P5)
  alpha-D-glucose 6-phosphate = beta-D-fructose 6-phosphate [RHEA:11816]
Step 3 of 4: diphosphate--fructose-6-phosphate 1-phosphotransferase (EC 2.7.1.90). Genes: pfp (SAMN05443665_1001327, A0A239CB13)
  beta-D-fructose 6-phosphate + diphosphate = beta-D-fructose 1,6-bisphosphate + phosphate + H(+) [RHEA:13613]
Step 4 of 4: fructose-bisphosphate aldolase (EC 4.1.2.13). Genes: SAMN05443665_102860 (A0A239MGS8)
  beta-D-fructose 1,6-bisphosphate = D-glyceraldehyde 3-phosphate + dihydroxyacetone phosphate [RHEA:14729]

Sub-pathway: D-glyceraldehyde 3-phosphate from glycerone phosphate
Step 1 of 1: triose-phosphate isomerase (EC 5.3.1.1). Genes: tpiA (SAMN05443665_100813, A0A239GP75)
  D-glyceraldehyde 3-phosphate = dihydroxyacetone phosphate [RHEA:18585]

Sub-pathway: pyruvate from D-glyceraldehyde 3-phosphate
Step 2 of 5: phosphoglycerate kinase (EC 2.7.2.3). Genes: pgk (SAMN05443665_100812, A0A239GKN5)
  (2R)-3-phosphoglycerate + ATP = (2R)-3-phospho-glyceroyl phosphate + ADP [RHEA:14801]
Step 3 of 5: phosphoglycerate mutase (2,3-diphosphoglycerate-dependent) (EC 5.4.2.11); phosphoglycerate mutase (2,3-diphosphoglycerate-independent) (EC 5.4.2.12). Genes: gpmA (SAMN05443665_102726, A0A239MCH4)
  (2R)-2-phosphoglycerate = (2R)-3-phosphoglycerate [RHEA:15901]
Step 4 of 5: phosphopyruvate hydratase (EC 4.2.1.11). Genes: eno (SAMN05443665_1014156, A0A239JEK8)
  (2R)-2-phosphoglycerate = phosphoenolpyruvate + H2O [RHEA:10164]
Step 5 of 5: pyruvate kinase (EC 2.7.1.40). Genes: SAMN05443665_1001553 (A0A239CPX8)
  pyruvate + ATP = phosphoenolpyruvate + ADP + H(+) [RHEA:18157]
